Mycolicibacterium sp. 46.1-1 (Dengtongchu/Genome-metabolic-model): Transport, Outer Membrane Porin
Organism: Mycolicibacterium sp.
102 reactions and 2 genes.
The model file names no subsystems; reactions are grouped by the subsystem or pathway that their identifiers have in BiGG, VMH, KEGG or MetaCyc, so a group may be only a fragment of its pathway.

- CO2 [extracellular space] <=> CO2 [periplasm]. CO2 transport via diffusion (extracellular to periplasm), spontaneous (no gene). MetaNetX MNXR96810.
- Fe2+ [extracellular space] <=> Fe2+ [periplasm]. Iron (II) transport via diffusion (extracellular to periplasm), encoded by NODE_29_length_58942_cov_44_936339_31. Rhea 28486, 28487; MetaNetX MNXR99505.
- Hydrogen peroxide [extracellular space] <=> Hydrogen peroxide [periplasm]. Hydrogen peroxide transport via diffusion (external), spontaneous (no gene). MetaNetX MNXR98640.
- H2O [extracellular space] <=> H2O [periplasm]. H2O transport via diffusion (extracellular to periplasm), spontaneous (no gene). Rhea 29667, 29668; MetaNetX MNXR98641.
- Hydrogen [extracellular space] <=> Hydrogen [periplasm]. Hydrogen transport via diffusion (extracellular to periplasm), encoded by NODE_45_length_26648_cov_47_530528_11. MetaNetX MNXR100495.
- Methanol [extracellular space] <=> Methanol [periplasm]. Methanol transport via diffusion (extracellular to periplasm), spontaneous (no gene). Rhea 34871, 34872; MetaNetX MNXR101464.
- Ammonium [extracellular space] <=> Ammonium [periplasm]. Ammonia transport via diffusion (extracellular to periplasm), spontaneous (no gene). Rhea 28747, 28748; MetaNetX MNXR101950.
- O2 [extracellular space] <=> O2 [periplasm]. Oxygen transport via diffusion (extracellular to periplasm), spontaneous (no gene). MetaNetX MNXR102090.
Boundary reactions, extracellular space, both ways: Meso-2,6-Diaminoheptanedioate; 3,4-Dihydroxyphenylacetaldehyde; L-alanine-D-glutamate-meso-2,6-diaminoheptanedioate; 4-Hydroxyphenylacetaldehyde; 4 Hydroxyphenylacetic acid C8H8O3; 4-Aminobutanoate; N-Acetyl-D-glucosamine; Cis-Aconitate; Acetate; Adenine; 2-Aminoethylphosphonate; Agmatine; 2-Oxoglutarate; D-Alanyl-D-alanine; Allantoin; D-Allose; N-Acetyl-D-glucosamine(anhydrous)N-Acetylmuramic acid; Arsenite; Beta-Alanine; Butanesulfonate; Butyrate (n-C4:0); Cadmium; Citrate; Chloride; Chloramphenicol; Hydrogen cyanide; Cyanate; Decanoate (n-C10:0); Dopamine; D-Serine; Ethanolamine; Ethanesulfonate; D-Fructose; Sn-Glycero-3-phosphoethanolamine; Glycerophosphoglycerol; D-Galactarate; D-Galacturonate; D-Glucarate; D-Glucuronate; D-Glucose; L-Glutamine; Glycolate; 3-hydroxycinnamic acid; Mercury charged 2; L-Histidine; 3-(3-hydroxy-phenyl)propionate; Hexanoate (n-C6:0); Hypoxanthine; Isocitrate; L-Isoleucine; Indole; Isethionic acid; L-alanine-L-glutamate; L-Leucine; D-Malate; D-Methionine; Magnesium; D-Mannitol; Manganese; Molybdate; Methanesulfonate; Nickel; Nitrite; Nitrate; Oxaloacetate; Octanoate (n-C8:0); Orotate; Phenylacetaldehyde; Phenethylamine; Phosphate; Propionate (n-C3:0); L-Prolinylglycine; L-Proline; Putrescine; Pyruvate; D-Ribose; Salmochelin-SX; D-Sorbitol; Selenate; L-Serine; Shikimate; Selenite; Sulfate; Sucrose; Sulfoacetate; Taurine; Thiocyanate; Thiamin; Trehalose; Tetracycline; Tyramine; Urate; L-Valine; D-Xylose.